Starch and sucrose metabolism - Jeotgalibaca sp. PTS2502
KEGG pathway jep00500
Organism: Jeotgalibaca sp. PTS2502 (Prokaryotes > Bacteria > Bacilli > Jeotgalibaca)
Genes are placed on KEGG's reference pathway by orthology. The organism may not use every step.
Class: Metabolism > Carbohydrate metabolism

Glycogen biosynthesis, glucose-1P => glycogen/starch (module M00854, complete in this genome)
Step 1: D-Glucose 1-phosphate => UDP-glucose. UTP + D-Glucose 1-phosphate <=> Diphosphate + UDP-glucose (R00289, EC 2.7.7.9). Catalysed by UTP--glucose-1-phosphate uridylyltransferase: BW721_05795, BW721_06810.
Step 2: UDP-glucose => Amylose. Reaction R00292. No gene is listed for this step.
Step 3: From the substrate of step 1: D-Glucose 1-phosphate => ADP-glucose. ATP + D-Glucose 1-phosphate <=> Diphosphate + ADP-glucose (R00948, EC 2.7.7.27). Catalysed by glucose-1-phosphate adenylyltransferase: BW721_01745, BW721_01750.
Step 4: ADP-glucose => Amylose. ADP-glucose + Amylose <=> ADP + Amylose (R02421, EC 2.4.1.21). Catalysed by starch synthase: BW721_01755.
Step 5: Amylose <=> Starch (R02110, EC 2.4.1.18). Catalysed by 1,4-alpha-glucan branching enzyme: BW721_01740.

Glycogen degradation, glycogen => glucose-6P (module M00855, partly present)
Step 1: Starch => D-Glucose 1-phosphate. Starch + Orthophosphate <=> Amylose + D-Glucose 1-phosphate (R02111, EC 2.4.1.1). Catalysed by glycogen phosphorylase: BW721_01760; pullulanase: BW721_05645, BW721_00145.
Step 2: D-Glucose 1-phosphate <=> D-Glucose 6-phosphate (R08639, EC 5.4.2.2). Catalysed by phosphoglucomutase: BW721_06790.

Further reactions
* D-Glucose => D-Glucose 6-phosphate. ATP + D-Glucose <=> ADP + D-Glucose 6-phosphate (R00299, EC 2.7.1.2). Catalysed by glucokinase: BW721_04020.
* beta-D-Glucose 1-phosphate <=> D-Glucose 6-phosphate (R11310, EC 5.4.2.6). Catalysed by beta-phosphoglucomutase: BW721_05580, BW721_06610.
* D-Glucose 6-phosphate <=> D-Fructose 6-phosphate (R00771, EC 5.3.1.9). Catalysed by glucose-6-phosphate isomerase: pgi (BW721_02400).
* alpha,alpha'-Trehalose 6-phosphate => D-Glucose + D-Glucose 6-phosphate. H2O + alpha,alpha'-Trehalose 6-phosphate <=> D-Glucose + D-Glucose 6-phosphate (R00837, EC 3.2.1.93). Catalysed by trehalose-6-phosphate hydrolase: BW721_08125.
* alpha,alpha-Trehalose => alpha,alpha'-Trehalose 6-phosphate. alpha,alpha-Trehalose + Protein N(pi)-phospho-L-histidine <=> alpha,alpha'-Trehalose 6-phosphate + Protein histidine (R02780, EC 2.7.1.201). Catalysed by sugar PTS system EIIA component: BW721_01830; trehalose PTS system EIIBC or EIIBCA component: BW721_08130.
* 6-Phospho-beta-D-glucosyl-(1,4)-D-glucose => D-Glucose 6-phosphate + D-Glucose. 6-Phospho-beta-D-glucosyl-(1,4)-D-glucose + H2O <=> D-Glucose + D-Glucose 6-phosphate (R00839, EC 3.2.1.86). Catalysed by 6-phospho-beta-glucosidase: BW721_09300.
* Starch <=> Dextrin + Maltose (R02112, EC 3.2.1.1, 3.2.1.133). Catalysed by alpha-amylase: BW721_06975, BW721_08890; cyclomaltodextrinase / maltogenic alpha-amylase / neopullulanase: BW721_05715.
* Maltose => D-Glucose. Maltose + H2O <=> 2 D-Glucose (R00028, EC 3.2.1.20). Catalysed by alpha-glucosidase: BW721_05615.
* Maltose => D-Glucose + beta-D-Glucose 1-phosphate. Maltose + Orthophosphate <=> D-Glucose + beta-D-Glucose 1-phosphate (R01555, EC 2.4.1.8). Catalysed by maltose phosphorylase: BW721_05585, BW721_06605.
* Maltose => Maltose 6'-phosphate. Protein N(pi)-phospho-L-histidine + Maltose <=> Protein histidine + Maltose 6'-phosphate (R04111, EC 2.7.1.208). Catalysed by sugar PTS system EIIA component: BW721_01830; maltose PTS system EIICB or EIICBA component: BW721_06600.
* Maltose 6'-phosphate => Maltose. Maltose 6'-phosphate + H2O <=> Maltose + Orthophosphate (R10486, EC 3.1.3.90). Catalysed by maltose 6'-phosphate phosphatase: BW721_06595.
* Cyclomaltodextrin => Maltodextrin. Cyclomaltodextrin + H2O <=> Maltodextrin (R03122, EC 3.2.1.54). Catalysed by cyclomaltodextrinase / maltogenic alpha-amylase / neopullulanase: BW721_05715.
* Maltodextrin => Maltose. Maltodextrin + H2O <=> Maltose (R11262, EC 3.2.1.1, 3.2.1.133). Catalysed by alpha-amylase: BW721_06975, BW721_08890; cyclomaltodextrinase / maltogenic alpha-amylase / neopullulanase: BW721_05715.
* Sucrose => D-Glucose + D-Fructose. Sucrose + H2O <=> D-Fructose + D-Glucose (R00801, EC 3.2.1.20, 3.2.1.26). Catalysed by alpha-glucosidase: BW721_05615; beta-fructofuranosidase: BW721_09800, BW721_09895.
* D-Fructose => D-Fructose 6-phosphate. ATP + D-Fructose <=> ADP + D-Fructose 6-phosphate (R00760, EC 2.7.1.4). Catalysed by fructokinase: BW721_08600, BW721_09825, BW721_09900.
* Sucrose => Sucrose 6-phosphate. Sucrose + Protein N(pi)-phospho-L-histidine <=> Sucrose 6-phosphate + Protein histidine (R00811, EC 2.7.1.211). Catalysed by sucrose PTS system EIIBCA or EIIBC component: BW721_09805.
* Sucrose 6-phosphate => D-Fructose + D-Glucose 6-phosphate. Sucrose 6-phosphate + H2O <=> D-Fructose + D-Glucose 6-phosphate (R03921, EC 3.2.1.26). Catalysed by beta-fructofuranosidase: BW721_09800, BW721_09895.

Modules complete in this genome
* Glycogen biosynthesis, glucose-1P => glycogen/starch (M00854)
